Organism: Cardamine hirsuta
Source: MapMan bin assignment (PLAZA 5.0)

Genes assigned to this bin (1):
- CARHR026360

MapMan bin: Lipid metabolism > lipid A biosynthesis > UDP-3-O-acyl N-acetylglucosamine deacetylase (LpxC)
Identifier: 5.6.2
Parent bin: Lipid metabolism > lipid A biosynthesis
